Mycolic acid biosynthesis in Mycobacterium shimoidei

Class: Lipid metabolism. Proteins placed by automatic annotation (unreviewed entries).

Member: enoyl-[acyl-carrier-protein] reductase (NADH) (EC 1.3.1.9). Genes: MSP7336_03750 (A0A1E3TEV4)
  a 2,3-saturated acyl-CoA + NAD(+) = a (2E)-enoyl-CoA + NADH + H(+) [RHEA:18177]
  a 2,3-saturated acyl-[ACP] + NAD(+) = a (2E)-enoyl-[ACP] + NADH + H(+) [RHEA:10240]
Other members. Genes: MSP7336_03056 (A0A1E3TFD9), MSP7336_00534 (A0A375YTZ8), MSP7336_03055 (A0A375Z0V0)
